Glyoxylate and dicarboxylate metabolism - Oricola thermophila
KEGG pathway orm00630
Organism: Oricola thermophila (Prokaryotes > Bacteria > Alphaproteobacteria > Oricola)
Derived from the reference map by orthology, which does not show that the pathway is active here.
Class: Metabolism > Carbohydrate metabolism

Glyoxylate cycle (module M00012, complete in this genome):
(1) Acetyl-CoA + Oxaloacetate <=> Citrate. Citrate + CoA <=> Acetyl-CoA + H2O + Oxaloacetate (R00351, EC 2.3.3.1). Catalysed by citrate synthase: gltA (HTY61_06395).
(2) Citrate <=> cis-Aconitate. Citrate <=> cis-Aconitate + H2O (R01325, EC 4.2.1.3). Catalysed by aconitate hydratase A / 2-methylisocitrate dehydratase: acnA (HTY61_16320).
(3) cis-Aconitate <=> Isocitrate. Isocitrate <=> cis-Aconitate + H2O (R01900, EC 4.2.1.3). Catalysed by aconitate hydratase A / 2-methylisocitrate dehydratase: acnA.
(4) Isocitrate => Glyoxylate. Isocitrate <=> Succinate + Glyoxylate (R00479, EC 4.1.3.1). Catalysed by isocitrate/methylisocitrate lyase: HTY61_01455.
(5) Acetyl-CoA + Glyoxylate <=> (S)-Malate. (S)-Malate + CoA <=> Acetyl-CoA + H2O + Glyoxylate (R00472, EC 2.3.3.9). Catalysed by malate synthase: HTY61_15310.
(6) (S)-Malate <=> Oxaloacetate. (S)-Malate + NAD+ <=> Oxaloacetate + NADH + H+ (R00342, EC 1.1.1.37). Catalysed by malate dehydrogenase: mdh (HTY61_16570).

Propanoyl-CoA metabolism, propanoyl-CoA => succinyl-CoA (module M00741, complete in this genome):
(1) Propanoyl-CoA => (S)-Methylmalonyl-CoA. ATP + Propanoyl-CoA + HCO3- <=> ADP + Orthophosphate + (S)-Methylmalonyl-CoA (R01859, EC 6.4.1.3). Catalysed by propionyl-CoA carboxylase alpha subunit: HTY61_02995; propionyl-CoA carboxylase beta subunit: HTY61_02980.
(2) (S)-Methylmalonyl-CoA => (R)-Methylmalonyl-CoA. (R)-Methylmalonyl-CoA <=> (S)-Methylmalonyl-CoA (R02765, EC 5.1.99.1). Catalysed by methylmalonyl-CoA/ethylmalonyl-CoA epimerase: mce (HTY61_05570).
(3) (R)-Methylmalonyl-CoA <=> Succinyl-CoA (R00833, EC 5.4.99.2). Catalysed by methylmalonyl-CoA mutase: scpA (HTY61_03000).

Further reactions:
  Acetyl-CoA => Acetoacetyl-CoA. 2 Acetyl-CoA <=> CoA + Acetoacetyl-CoA (R00238, EC 2.3.1.9). Catalysed by acetyl-CoA C-acetyltransferase: HTY61_00410, HTY61_07410, HTY61_13160, HTY61_17455.
  Acetoacetyl-CoA => (R)-3-Hydroxybutanoyl-CoA. (R)-3-Hydroxybutanoyl-CoA + NADP+ <=> Acetoacetyl-CoA + NADPH + H+ (R01977, EC 1.1.1.36). Catalysed by acetoacetyl-CoA reductase: phbB (HTY61_17460).
  (2S)-Ethylmalonyl-CoA <=> (2R)-Ethylmalonyl-CoA (R09979, EC 5.1.99.1). Catalysed by methylmalonyl-CoA/ethylmalonyl-CoA epimerase: mce.
  2-Phosphoglycolate => Glycolate. 2-Phosphoglycolate + H2O <=> Glycolate + Orthophosphate (R01334, EC 3.1.3.18). Catalysed by phosphoglycolate phosphatase: gph (HTY61_03600), HTY61_03800.
  Glycolate + Oxygen <=> Glyoxylate + Hydrogen peroxide (R00475, EC 1.1.3.15). Catalysed by glycolate dehydrogenase FAD-linked subunit: HTY61_12650; glycolate dehydrogenase FAD-binding subunit: glcE (HTY61_12645); glycolate dehydrogenase iron-sulfur subunit: glcF (HTY61_12635).
  Glycine => L-Serine. 5,10-Methylenetetrahydrofolate + Glycine + H2O <=> Tetrahydrofolate + L-Serine (R00945, EC 2.1.2.1). Catalysed by glycine hydroxymethyltransferase: HTY61_07690.
  Hydroxypyruvate => D-Glycerate. D-Glycerate + NAD+ <=> Hydroxypyruvate + NADH + H+ (R01388, EC 1.1.1.26, 1.1.1.81). Catalysed by glyoxylate reductase: HTY61_14200; glyoxylate/hydroxypyruvate reductase: HTY61_13840.
  Hydroxypyruvate => D-Glycerate. D-Glycerate + NADP+ <=> Hydroxypyruvate + NADPH + H+ (R01392, EC 1.1.1.79, 1.1.1.81). Catalysed by glyoxylate/hydroxypyruvate reductase: HTY61_13840.
  Glycine => Ammonia. Glycine + Tetrahydrofolate + NAD+ <=> 5,10-Methylenetetrahydrofolate + Ammonia + CO2 + NADH + H+ (R01221, EC 1.4.1.27). Catalysed by glycine cleavage system P protein (glycine dehydrogenase): gcvP (HTY61_08555); dihydrolipoyl dehydrogenase: lpdA (HTY61_06800), HTY61_16600; glycine cleavage system T protein (aminomethyltransferase): gcvT (HTY61_08545); glycine cleavage system H protein: gcvH (HTY61_08550).
  Formate <=> CO2. Formate + NAD+ <=> H+ + CO2 + NADH (R00519, EC 1.17.1.9). Catalysed by formate dehydrogenase major subunit: fdhF (HTY61_01910); formate dehydrogenase iron-sulfur subunit: HTY61_01905; formate dehydrogenase subunit delta: HTY61_01920; formate dehydrogenase subunit gamma: HTY61_01900.
  Glycolate <=> Glyoxylate. Glycolate + NADP+ <=> Glyoxylate + NADPH + H+ (R00465, EC 1.1.1.79). Catalysed by glyoxylate/hydroxypyruvate reductase: HTY61_13840.
  Glycolate => Glyoxylate. Glycolate + Acceptor <=> Glyoxylate + Reduced acceptor (R00476, EC 1.1.99.14). Catalysed by glycolate dehydrogenase FAD-linked subunit: HTY61_12650; glycolate dehydrogenase FAD-binding subunit: glcE; glycolate dehydrogenase iron-sulfur subunit: glcF.
  Glycolate <=> Glyoxylate. Glycolate + NAD+ <=> Glyoxylate + NADH + H+ (R00717, EC 1.1.1.26). Catalysed by glyoxylate reductase: HTY61_14200.
  L-Glutamate => L-Glutamine. ATP + L-Glutamate + Ammonia <=> ADP + Orthophosphate + L-Glutamine (R00253, EC 6.3.1.2). Catalysed by glutamine synthetase: glnA (HTY61_06920), HTY61_08585, HTY61_12815, HTY61_12875.
  D-Glycerate => 2-Phospho-D-glycerate. D-Glycerate + ATP <=> 2-Phospho-D-glycerate + ADP (R08572, EC 2.7.1.165). Catalysed by glycerate 2-kinase: HTY61_17905.
  Acetate => Acetyl-CoA. ATP + Acetate + CoA <=> AMP + Diphosphate + Acetyl-CoA (R00235, EC 6.2.1.1). Catalysed by acetyl-CoA synthetase: acs (HTY61_17375), HTY61_18075.
  4-Hydroxy-2-oxoglutarate <=> Pyruvate + Glyoxylate (R00470, EC 4.1.3.42). Catalysed by 2-dehydro-3-deoxyphosphogluconate aldolase / (4S)-4-hydroxy-2-oxoglutarate aldolase: HTY61_18575.
  N-Formylderivatives => Formate. 10-Formyltetrahydrofolate + H2O <=> Formate + Tetrahydrofolate (R00944, EC 3.5.1.10). Catalysed by formyltetrahydrofolate deformylase: purU (HTY61_03535).

Compounds on the reference map, across all species:
Oxygen; CO2; Ammonia; Pyruvate; Acetyl-CoA; L-Glutamate; 2-Oxoglutarate; Hydrogen peroxide; Acetate; Oxaloacetate; Glycine; Succinate; Glyoxylate; L-Aspartate; Formate; L-Glutamine; L-Serine; Succinyl-CoA; Propanoyl-CoA; Glycerone phosphate; Butanoyl-CoA; (S)-Malate; Citrate; Glycolate; Hydroxypyruvate; 3-Phospho-D-glycerate; Oxalate; D-Glycerate; Glycolaldehyde; Isocitrate; Oxalyl-CoA; Acetoacetyl-CoA; cis-Aconitate; meso-Tartaric acid; 2-Phospho-D-glycerate; (S)-Methylmalonyl-CoA; Formyl-CoA; Crotonoyl-CoA; Pentanoyl-CoA; (R,R)-Tartaric acid; Dihydroxyfumarate; 2-Phosphoglycolate; 4-Hydroxy-2-oxoglutarate; 2-Hydroxy-3-oxopropanoate; D-Ribulose 1,5-bisphosphate; (R)-Methylmalonyl-CoA; Ethylene glycol; Mesaconate; 3-Ethylmalate; 3-Oxalomalate; 3-Propylmalate; Formyl phosphate; 2-Hydroxy-3-oxoadipate; 2-Hydroxy-3-oxosuccinate; trans-2,3-Epoxysuccinate; (R)-3-Hydroxybutanoyl-CoA; L-threo-3-Methylaspartate; L-Malyl-CoA; Iminoaspartate; L-erythro-3-Methylmalyl-CoA; 2-Methylfumaryl-CoA; N-Formylderivatives; (2S)-Ethylmalonyl-CoA; (2S)-Methylsuccinyl-CoA; D-erythro-3-Hydroxyaspartate; (2R)-Ethylmalonyl-CoA; D-Ribulose 1-phosphate

Modules complete in this genome:
  Glyoxylate cycle (M00012)
  Propanoyl-CoA metabolism, propanoyl-CoA => succinyl-CoA (M00741)
  Glycine cleavage system (M00621)

Related pathways:
  Glycolysis / Gluconeogenesis; Citrate cycle (TCA cycle); Pentose phosphate pathway; Ascorbate and aldarate metabolism; Fatty acid degradation; Purine metabolism; Alanine, aspartate and glutamate metabolism; Glycine, serine and threonine metabolism; Cysteine and methionine metabolism; Pyruvate metabolism; Carbon fixation by Calvin cycle; Vitamin B6 metabolism; Nitrogen metabolism
